Aromatic amino acid biosynthesis in Sulfurimicrobium lacus skT11

Genome GCF_011764585.1 (Betaproteobacteria); 17 of 23 orthologous groups present.

- AroGA, 3-deoxy-D-arabino-heptulosonate 7-phosphate (DAHP) synthase (COG2876; EC 2.5.1.54): SKTS_RS03725 (WP_173060523.1, 338 aa), SKTS_RS14870 (WP_173066704.1, 371 aa)
- AroB, 3-dehydroquinate synthetase (COG0337; EC 4.2.3.4): SKTS_RS01760 (WP_280513686.1, 368 aa)
- AroQ, 3-dehydroquinate dehydratase (COG0757; EC 4.2.1.10): SKTS_RS17810 (WP_244617387.1, 157 aa)
- AroE, Shikimate 5-dehydrogenase (COG0169; EC 1.1.1.25): SKTS_RS00720 (WP_173058897.1, 274 aa)
- AroA, 5-enolpyruvylshikimate-3-phosphate synthase (COG0128; EC 2.5.1.19): SKTS_RS03715 (WP_173060517.1, 444 aa)
- AroC, Chorismate synthase (COG0082; EC 4.2.3.5): SKTS_RS03240 (WP_173060252.1, 366 aa)
- PheA, Chorismate mutase (COG1605; EC 5.4.99.5): SKTS_RS03735 (WP_173060529.1, 355 aa)
- PheA2, Prephenate dehydratase (COG0077; EC 4.2.1.51): SKTS_RS03735 (WP_173060529.1, 355 aa)
- TyrA, Prephenate dehydrogenase (COG0287; EC 1.3.1.12): SKTS_RS03720 (WP_173060520.1, 291 aa)
- TrpE, Anthranilate/para-aminobenzoate synthases component I (COG0147): SKTS_RS01645 (WP_173059394.1, 488 aa), SKTS_RS10120 (WP_173064136.1, 441 aa)
- PabA, Anthranilate/para-aminobenzoate synthase component II (glutamine amidotransferase) (COG0512): SKTS_RS00740 (WP_173058908.1, 190 aa)
- TrpD, Anthranilate phosphoribosyltransferase glycosyltransferase domain (COG0547; EC 2.4.2.18): SKTS_RS00735 (WP_173058906.1, 343 aa), SKTS_RS07170 (WP_173062416.1, 324 aa)
- TrpF, Phosphoribosylanthranilate isomerase (COG0135; EC 5.3.1.24): SKTS_RS06650 (WP_173062104.1, 206 aa)
- TrpC, Indole-3-glycerol phosphate synthase (COG0134; EC 4.1.1.48): SKTS_RS00730 (WP_173058903.1, 262 aa)
- TrpA, Tryptophan synthase alpha chain (COG0159; EC 4.2.1.20): SKTS_RS06660 (WP_173062110.1, 266 aa)
- TrpB, Tryptophan synthase beta chain (COG0133; EC 4.2.1.20): SKTS_RS06655 (WP_198420442.1, 399 aa)
- TrpB2, Predicted alternative tryptophan synthase beta-subunit (paralog of TrpB) (COG1350; EC 4.2.1.20): SKTS_RS01265 (WP_173059193.1, 451 aa)
Not found in this genome: AroG1 (COG0722), AroG2 (COG3200), AroD (COG0710), AroK (COG0703), AroK2 (COG1685), AroH (COG4401)
